# Morganella morganii DSM 30164

Carbohydrate-active enzymes of this genome, by CAZy family (locus or protein name [GenBank protein]).
Taxonomy ID: 582
Lineage: cellular organisms; Bacteria; Pseudomonadati; Pseudomonadota; Gammaproteobacteria; Enterobacterales; Morganellaceae; Morganella
Glycoside Hydrolases (GH) in 19 proteins; GlycosylTransferases (GT) in 30 proteins; Carbohydrate Esterases (CE) in 3 proteins; Auxiliary Activitys (AA) in 1 proteins; Carbohydrate-Binding Modules (CBM) in 3 proteins

GH2
  JL661_04980 (EbgA) [QXO40084.1]
GH3
  JL661_06370 (NagZ) [QXO40319.1]
GH23
  JL661_15870 (SltY) [QXO38787.1]
  JL661_07665 [QXO40556.1]
  JL661_13845 (MltC) [QXO38413.1]
GH23+CBM50+CBM50
  JL661_14155 (MltD) [QXO38470.1]
GH24
  JL661_06580 [QXO40357.1]
  JL661_05975 [QXO40245.1]
  JL661_06870 [QXO40405.1]
  JL661_00465 [QXO39277.1]
  JL661_05225 [QXO40124.1]
  JL661_10490 [QXO37821.1]
GH32
  JL661_02670 (fragment) [QXO39661.1]
GH73
  JL661_10940 (FlgJ) [QXO37897.1]
GH102
  JL661_15430 (MltA) [QXO38705.1]
GH103
  JL661_09440 [QXO37631.1]
GHnc
  JL661_02230 [QXO39587.1]
  JL661_09660 [QXO37672.1]
  JL661_06335 (MltG) [QXO40312.1]
GT2
  JL661_17880 [QXO39135.1]
  JL661_05370 [QXO40152.1]
  JL661_07525 [QXO40529.1]
  JL661_17980 [QXO39153.1]
  JL661_18000 [QXO41021.1]
  JL661_10755 [QXO37866.1]
GT4
  JL661_17960 [QXO39149.1]
  JL661_17965 [QXO39150.1]
  JL661_17860 [QXO39131.1]
GT9
  JL661_17970 (RfaQ) [QXO39151.1]
  JL661_17950 (RfaC) [QXO39147.1]
  JL661_17945 (RfaF) [QXO39146.1]
GT19
  JL661_15265 (LpxB) [QXO38674.1]
GT25
  JL661_03240 (fragment) [QXO39768.1]
GT26
  JL661_00980 (RffM) [QXO39362.1]
GT28
  JL661_04535 (MurG) [QXO40007.1]
GT30
  JL661_17975 (WaaA) [QXO39152.1]
GT51
  JL661_03195 (MtgA) [QXO39761.1]
  JL661_16910 (MrcA) [QXO38966.1]
  JL661_14310 (MrcB) [QXO38499.1]
  JL661_03335 (PbpC) [QXO39787.1]
  JL661_11345 (PbpC) [QXO37971.1]
GT56
  JL661_00970 [QXO39360.1]
GT83
  JL661_07755 (ArnT) [QXO40569.1]
  JL661_07740 (ArnT) [QXO40567.1]
GT101
  JL661_18110 (fragment) [QXO39177.1]
GT119
  JL661_13295 (MrdB) [QXO38318.1]
  JL661_04530 (FtsW) [QXO40006.1]
GT120
  JL661_00975 (WzyE) [QXO39361.1]
GT121
  JL661_17995 [QXO39156.1]
CE9
  JL661_04095 (NagA) [QXO39922.1]
  JL661_13130 (NagA) [QXO38292.1]
CE11
  JL661_04565 (LpxC) [QXO40013.1]
AA10
  JL661_00170 [QXO39226.1]
CBM50
  JL661_15105 (NlpD) [QXO38651.1]
  JL661_09590 (MepM) [QXO40944.1]